# Oxidative phosphorylation - Haloplanus rubicundus CBA1112
KEGG pathway haq00190
Organism: Haloplanus rubicundus CBA1112 (Prokaryotes > Archaea > Methanobacteriota > Haloplanus)
The steps and any description are KEGG's general ones. This genome's genes are matched to them by orthology.
Class: Metabolism > Energy metabolism

Reactions:
* Succinate + Quinone => Fumarate + Hydroquinone. Quinone + Succinate <=> Hydroquinone + Fumarate (R02164, EC 1.3.5.1). Catalysed by succinate dehydrogenase flavoprotein subunit: DU484_05475, DU484_16380; succinate dehydrogenase iron-sulfur subunit: DU484_16375; succinate dehydrogenase cytochrome b subunit: sdhC (DU484_16365); succinate dehydrogenase membrane anchor subunit: DU484_16370.
* Ubiquinone + NADH + H+ => Ubiquinol + NAD+. Ubiquinone + NADH + H+ + 4 H+ <=> Ubiquinol + NAD+ + 4 H+ (R11945, EC 7.1.1.2). Catalysed by NADH-quinone oxidoreductase subunit A: DU484_11470; NADH-quinone oxidoreductase subunit B: DU484_11465; NADH-quinone oxidoreductase subunit H: DU484_11455; NADH-quinone oxidoreductase subunit I: DU484_11450; NADH-quinone oxidoreductase subunit J: DU484_11445; NADH-quinone oxidoreductase subunit K: DU484_11435; NADH-quinone oxidoreductase subunit L: DU484_11430; NADH-quinone oxidoreductase subunit M: DU484_11425; NADH-quinone oxidoreductase subunit N: DU484_11420; NADH-quinone oxidoreductase subunit C/D: DU484_11460, DU484_13125.

Other genes on the map:
* DU484_10020: NADH dehydrogenase FAD-containing subunit [K03885; EC 1.6.5.9]
* DU484_13535: NAD(P)/FAD-dependent oxidoreductase [K03885; EC 1.6.5.9]
* DU484_01245: protoheme IX farnesyltransferase [K02257; EC 2.5.1.141]
* DU484_10165: protoheme IX farnesyltransferase [K02257; EC 2.5.1.141]
* DU484_03850: hypothetical protein [K02277; EC 7.1.1.9]
* DU484_06920: heme-copper oxidase subunit III [K02276; EC 7.1.1.9]
* DU484_18475: heme-copper oxidase subunit III [K02276; EC 7.1.1.9]
* DU484_01240: cytochrome [K02274; EC 7.1.1.9]

Compounds on the reference map, across all species:
H2O; ATP; NAD+; NADH; Oxygen; ADP; Orthophosphate; Diphosphate; Succinate; H+; Fumarate; Triphosphate

Modules complete in this genome:
* Succinate dehydrogenase, prokaryotes (M00149)
* Cytochrome c oxidase, prokaryotes (M00155)
* V/A-type ATPase, prokaryotes (M00159)
